Biosynthesis of various siderophores - Streptomyces flavusporus
KEGG pathway sflu00975
Organism: Streptomyces flavusporus (Prokaryotes > Bacteria > Actinomycetota > Streptomyces)
Derived from the reference map by orthology, which does not show that the pathway is active here.
Only part of this genome's gene assignments is listed here.
Class: Metabolism > Biosynthesis of other secondary metabolites

Reactions
O-Phospho-L-serine => N-[(2S)-2-Amino-2-carboxyethyl]-L-glutamate. O-Phospho-L-serine + L-Glutamate <=> N-[(2S)-2-Amino-2-carboxyethyl]-L-glutamate + Orthophosphate (R11705, EC 2.5.1.140). Catalysed by N-(2-amino-2-carboxyethyl)-L-glutamate synthase: sbnA (ACKTSN_01485), sbnA (ACKTSN_29760).

Other genes on the map
desA (ACKTSN_30045): lysine decarboxylase [K28682; EC 4.1.1.18]
